Lipid metabolism > glycerolipid biosynthesis > diacylglycerol
Phyllostachys edulis, MapMan bin assignment (PLAZA 5.0)

Identifier: 5.2.2
Parent bin: Lipid metabolism > glycerolipid biosynthesis
Child terms with annotated genes: Lipid metabolism > glycerolipid biosynthesis > diacylglycerol > phosphatidate phosphatase (LPP-alpha) (10); Lipid metabolism > glycerolipid biosynthesis > diacylglycerol > phosphatidate phosphatase (LPP-gamma) (2); Lipid metabolism > glycerolipid biosynthesis > diacylglycerol > phosphatidate phosphatase (LPP-epsilon) (2)

Lipid metabolism > glycerolipid biosynthesis > diacylglycerol > phosphatidate phosphatase (LPP-alpha) (10):
- PH02Gene24404
- PH02Gene04112
- PH02Gene36691
- PH02Gene22195
- PH02Gene37755
- PH02Gene31847
- PH02Gene19046
- PH02Gene06580
- PH02Gene41012
- PH02Gene44879

Lipid metabolism > glycerolipid biosynthesis > diacylglycerol > phosphatidate phosphatase (LPP-gamma) (2):
- PH02Gene00076
- PH02Gene23560

Lipid metabolism > glycerolipid biosynthesis > diacylglycerol > phosphatidate phosphatase (LPP-epsilon) (2):
PH02Gene22043 PH02Gene37231
